Pathway: Basal transcription factors - Phyllostomus discolor (pale spear-nosed bat)
KEGG pathway pdic03022
Organism: Phyllostomus discolor (pale spear-nosed bat) (Eukaryotes > Animals > Mammals > Chiroptera)
Projected from a reference pathway through KEGG orthologs, so not all of it need apply to this organism.
Class: Genetic Information Processing > Transcription

## Genes
- CDK7 (114508722): cyclin-dependent kinase 7 isoform X1 [K02202; EC 2.7.11.22, 2.7.11.23]
- TBP (114490099): TATA-box-binding protein [K03120]
- TBPL2 (114492168): TATA box-binding protein-like 2 [K03120]
- TBPL1 (114494396): TATA box-binding protein-like 1 [K03120]
- GTF2A1 (114491545): transcription initiation factor TFIIA large subunit [K03122]
- GTF2A1L (114499252): transcription initiation factor TFIIA large subunit [K03122]
- GTF2A2 (114491864): transcription initiation factor TFIIA small subunit [K03123]
- GTF2B (114497301): transcription initiation factor TFIIB [K03124]
- TAF1 (114504588): LOW QUALITY PROTEIN: transcription initiation factor TFIID subunit 1 [K03125; EC 2.3.1.48, 2.7.11.1]
- TAF12 (114497553): transcription initiation factor TFIID subunit 12 [K03126]
- TAF13 (114488900): transcription initiation factor TFIID subunit 13 [K03127]
- TAF2 (114514687): transcription initiation factor TFIID subunit 2 [K03128]
- TAF4 (114506453): transcription initiation factor TFIID subunit 4 [K03129]
- TAF4B (114506866): transcription initiation factor TFIID subunit 4 [K03129]
- TAF5 (114496485): transcription initiation factor TFIID subunit 5 [K03130]
- TAF5L (114512285): transcription initiation factor TFIID subunit 5 [K03130]
- TAF6 (114495920): transcription initiation factor TFIID subunit 6 [K03131]
- TAF6L (114500663): transcription initiation factor TFIID subunit 6 [K03131]
- TAF7L (114505389): transcription initiation factor TFIID subunit 7 [K03132]
- TAF7 (114509359): transcription initiation factor TFIID subunit 7 [K03132]
- TAF10 (114500431): transcription initiation factor TFIID subunit 10 [K03134]
- TAF11 (114495566): transcription initiation factor TFIID subunit 11 [K03135]
- 114508324: transcription initiation factor TFIID subunit 11 [K03135]
- GTF2E1 (114490801): transcription initiation factor TFIIE subunit alpha [K03136]
- GTF2E2 (114508878): transcription initiation factor TFIIE subunit beta [K03137]
- GTF2F1 (114503050): transcription initiation factor TFIIF subunit alpha [K03138]
- GTF2F2 (114508598): transcription initiation factor TFIIF subunit beta [K03139; EC 5.6.2.-]
- GTF2H1 (114498441): transcription initiation factor TFIIH subunit 1 [K03141]
- 114507636: transcription initiation factor TFIIH subunit 2 [K03142]
- GTF2H3 (114509256): transcription initiation factor TFIIH subunit 3 [K03143]
- GTF2H4 (114494179): transcription initiation factor TFIIH subunit 4 [K03144]
- CCNH (114509993): cyclin H [K06634]
- MNAT1 (114493384): CDK-activating kinase assembly factor MAT1 [K10842]
- ERCC3 (114493956): general transcription and DNA repair factor IIH helicase subunit XPB isoform X1 [K10843; EC 5.6.2.4]
- ERCC2 (114511300): general transcription and DNA repair factor IIH helicase subunit XPD [K10844; EC 5.6.2.3]
- GTF2H5 (114493941): TFIIH basal transcription factor complex TTD-A subunit [K10845]
- TAF9 (114491478): transcription initiation factor TFIID subunit 9 [K14535]
- TAF8 (114494415): transcription initiation factor TFIID subunit 8 [K14649]
- TAF3 (114491778): transcription initiation factor TFIID subunit 3 [K14650]
- TAF15 (114502551): TATA-binding protein-associated factor 2N [K14651]
